Archaeal ribosomal proteins in Gluconacetobacter diazotrophicus PA1 5 ATCC 49037

Genome GCF_000021325.1 (Alphaproteobacteria); 1 of 33 orthologous groups present.

- Rpl7Ae, Ribosomal protein L7Ae (RNA K-turn-binding protein) (COG1358): GDIA_RS10425 (WP_012224610.1, 215 aa)
Not found in this genome: RPP1A (COG2058), RPL13 (COG4352), RPL14A (COG2163), RPL15A (COG1632), RPL18A (COG1727), RPL19A (COG2147), RPL20A (COG2157), RPL21A (COG2139), RPL24A (COG2075), RPL30E (COG1911), RPL31A (COG2097), Rpl32e (COG1717), RPL34A (COG2174), Rpl35A (COG2451), RPL43A (COG1997), RPL37A (COG2126), RPL39 (COG2167), RPL40A (COG1552), RPL42A (COG1631), RPS3A (COG1890), RPS4A (COG1471), RPS6A (COG2125), RPS8A (COG2007), RPS17A (COG1383), RPS19A (COG2238), RPS24A (COG2004), RPS25 (COG4901), RPS26B (COG4830), RPS27ae (COG1998), RPS27A (COG2051), RPS28A (COG2053), RPS30 (COG4919)
